A KEGG organism pathway
Organism: Camelus ferus (Wild Bactrian camel) (Eukaryotes > Animals > Mammals > Artiodactyla)
Genes are placed on KEGG's reference pathway by orthology. The organism may not use every step.

[Interactions and regulation (reference wiring, genes placed by orthology)]
  LAMA2/LAMA1 binds DAG1.
  DAG1 binds DAG1.
  DAG1 binds the complex of SGCD + SGCG/SGCZ + SGCB + SGCA/SGCE.
  The complex of ITGA1 group (ITGA1, ITGA2, ITGA2B, ITGA3, ITGA4, ITGA5, ITGA6, ITGA7, ITGA8, ITGA9, ITGA10, ITGA11, ITGAV, 102524098 [ITGA7]) + ITGB1 group (ITGB1, ITGB3, ITGB4, ITGB5, ITGB6, ITGB7, ITGB8) binds ACTB group (ACTB, ACTG1, 102509393 [ACTB_G1], 102516333 [ACTB_G1], 116660822 [ACTB_G1]).
  SSPN binds the complex of SGCD + SGCG/SGCZ + SGCB + SGCA/SGCE.
  CAV3 binds NOS1.
  NOS1 binds the complex of SNTA1/SNTB1/SNTB2 + DTNA.
  ADRB1 activates 102509921 [GNAS]/102513869 [GNAS].
  102509921 [GNAS]/102513869 [GNAS] activates ADCY1 group (ADCY1, ADCY2, ADCY3, ADCY4, ADCY5, ADCY6, ADCY7, ADCY8, ADCY9).
  ADCY1 group activates 3',5'-Cyclic AMP.
  3',5'-Cyclic AMP activates PRKACB/PRKACA.
  PRKACB/PRKACA activates CACNA1C group (CACNA1C, CACNA1D, CACNA1F, CACNA1S, CACNB1, CACNB2, CACNB3, CACNB4, CACNA2D1, CACNA2D2, CACNA2D3, CACNA2D4, CACNG1, CACNG2, CACNG3, CACNG4, CACNG5, CACNG6, CACNG7, CACNG8) and RYR2 by phosphorylation.
  PRKACB/PRKACA inhibits PLN by phosphorylation.
  PLN inhibits ATP2A2/ATP2A1/ATP2A3.
  TNNC1 binds TNNI3.
  TNNI3 binds ACTC1.
  ACTC1 binds TPM1 group (TPM1, TPM2, TPM3, TPM4) and MYH6/102514829 [MYH6_7].
  MYH6/102514829 [MYH6_7] binds MYL3 and MYL2.
  MYBPC3 binds MYH6/102514829 [MYH6_7].

[Genes]
  TNF (102510424): tumor necrosis factor [K03156]
  ADRB1 (116666991): beta-1 adrenergic receptor [K04141]
  PRKACB (102506255): cAMP-dependent protein kinase catalytic subunit beta isoform X1 [K04345; EC 2.7.11.11]
  PRKACA (102508985): cAMP-dependent protein kinase catalytic subunit alpha [K04345; EC 2.7.11.11]
  102509921: neuroendocrine secretory protein 55 [K04632]
  102513869: guanine nucleotide-binding protein G(s) subunit alpha isoform X1 [K04632]
  CACNA1C (102524149): LOW QUALITY PROTEIN: voltage-dependent L-type calcium channel subunit alpha-1C [K04850]
  CACNA1D (102504854): voltage-dependent L-type calcium channel subunit alpha-1D isoform X1 [K04851]
  CACNA1F (102504151): voltage-dependent L-type calcium channel subunit alpha-1F isoform X1 [K04853]
  CACNA1S (102507309): voltage-dependent L-type calcium channel subunit alpha-1S isoform X1 [K04857]
  CACNA2D1 (102520107): voltage-dependent calcium channel subunit alpha-2/delta-1 isoform X1 [K04858]
  CACNA2D2 (102517655): voltage-dependent calcium channel subunit alpha-2/delta-2 isoform X1 [K04859]
  CACNA2D3 (102505114): voltage-dependent calcium channel subunit alpha-2/delta-3 [K04860]
  CACNA2D4 (102517334): LOW QUALITY PROTEIN: voltage-dependent calcium channel subunit alpha-2/delta-4 [K04861]
  CACNB1 (102522951): voltage-dependent L-type calcium channel subunit beta-1 isoform X3 [K04862]
  CACNB2 (102521435): voltage-dependent L-type calcium channel subunit beta-2 isoform X7 [K04863]
  CACNB3 (102519996): voltage-dependent L-type calcium channel subunit beta-3 isoform X3 [K04864]
  CACNB4 (102518736): voltage-dependent L-type calcium channel subunit beta-4 isoform X1 [K04865]
  CACNG1 (102522525): voltage-dependent calcium channel gamma-1 subunit [K04866]
  CACNG2 (102522287): voltage-dependent calcium channel gamma-2 subunit [K04867]
  CACNG3 (102511604): voltage-dependent calcium channel gamma-3 subunit [K04868]
  CACNG4 (102523572): voltage-dependent calcium channel gamma-4 subunit [K04869]
  CACNG5 (102522785): voltage-dependent calcium channel gamma-5 subunit [K04870]
  CACNG6 (102513025): voltage-dependent calcium channel gamma-6 subunit [K04871]
  CACNG7 (102513277): voltage-dependent calcium channel gamma-7 subunit [K04872]
  CACNG8 (102516474): voltage-dependent calcium channel gamma-8 subunit [K04873]
  RYR2 (102523222): ryanodine receptor 2 [K04962]
  IGF1 (102506236): insulin-like growth factor I isoform X1 [K05459]
  LAMA2 (102504667): laminin subunit alpha-2 isoform X1 [K05637]
  LAMA1 (102505642): laminin subunit alpha-1 isoform X1 [K05637]
  102509393: actin, cytoplasmic 1 [K05692]
  ACTB (102514032): actin, cytoplasmic 1 [K05692]
  102516333: LOW QUALITY PROTEIN: actin, clone 302 [K05692]
  ACTG1 (102519581): actin, cytoplasmic 2 [K05692]
  116660822: actin, cytoplasmic 1-like isoform X1 [K05692]
  ITGB1 (102509512): integrin beta-1 isoform X1 [K05719]
  SLC8A1 (102503880): sodium/calcium exchanger 1 [K05849]
  SLC8A2 (102505429): sodium/calcium exchanger 2 [K05849]
  SLC8A3 (102511639): sodium/calcium exchanger 3 isoform X1 [K05849]
  PLN (102523595): cardiac phospholamban [K05852]
  ATP2A2 (102506121): LOW QUALITY PROTEIN: sarcoplasmic/endoplasmic reticulum calcium ATPase 2 [K05853; EC 7.2.2.10]
  ATP2A1 (102507440): LOW QUALITY PROTEIN: sarcoplasmic/endoplasmic reticulum calcium ATPase 1 [K05853; EC 7.2.2.10]
  ATP2A3 (102513364): sarcoplasmic/endoplasmic reticulum calcium ATPase 3 isoform X1 [K05853; EC 7.2.2.10]
  TNNC1 (102515914): troponin C, slow skeletal and cardiac muscles [K05865]
  DAG1 (102506080): dystroglycan 1 [K06265]
  ITGA2B (102521427): integrin alpha-IIb isoform X1 [K06476]
  ITGA1 (102522660): integrin alpha-1 isoform X2 [K06480]
  ITGA2 (102522915): integrin alpha-2 [K06481]
  ITGA3 (102508309): integrin alpha-3 isoform X1 [K06482]
  ITGA4 (102520363): integrin alpha-4 isoform X1 [K06483]
  ITGA5 (102507691): integrin alpha-5 [K06484]
  ITGA6 (102518543): integrin alpha-6 isoform X1 [K06485]
  ITGAV (102508062): integrin alpha-V isoform X2 [K06487]
  ITGB3 (102512014): integrin beta-3 isoform X1 [K06493]
  ITGB4 (102513390): integrin beta-4 isoform X1 [K06525]
  102524098: LOW QUALITY PROTEIN: integrin alpha-7 [K06583]
  ITGA7 (106731011): LOW QUALITY PROTEIN: integrin alpha-7 [K06583]
  ITGA8 (102517006): LOW QUALITY PROTEIN: integrin alpha-8 [K06584]
  ITGA9 (102519253): integrin alpha-9 [K06585]
  ITGA10 (102519178): integrin alpha 10 [K06586]
  ITGA11 (102518637): integrin alpha 11 [K06587]
  ITGB5 (102524464): integrin beta 5 [K06588]
  ITGB6 (102516154): integrin beta-6 isoform X1 [K06589]
  ITGB7 (102509667): integrin beta-7 isoform X1 [K06590]
  ITGB8 (102518839): LOW QUALITY PROTEIN: integrin beta-8 [K06591]
  DES (102523846): desmin [K07610]
  ADCY1 (102517882): LOW QUALITY PROTEIN: adenylate cyclase type 1 [K08041; EC 4.6.1.1]
  ADCY2 (102510993): adenylate cyclase type 2 isoform X1 [K08042; EC 4.6.1.1]
  ADCY3 (102512950): adenylate cyclase type 3 isoform X1 [K08043; EC 4.6.1.1]
  ADCY4 (102524031): adenylate cyclase type 4 isoform X1 [K08044; EC 4.6.1.1]
  ADCY5 (102503785): adenylate cyclase type 5 isoform X1 [K08045; EC 4.6.1.1]
  ADCY6 (102519611): adenylate cyclase type 6 isoform X1 [K08046; EC 4.6.1.1]
  ADCY7 (102524614): adenylate cyclase type 7 isoform X1 [K08047; EC 4.6.1.1]
  ADCY8 (102521259): adenylate cyclase type 8 isoform X1 [K08048; EC 4.6.1.1]
  ADCY9 (102505261): LOW QUALITY PROTEIN: adenylate cyclase type 9 [K08049; EC 4.6.1.1]
  TPM3 (102518235): tropomyosin alpha-3 chain isoform X4 [K09290]
  AGT (102506388): angiotensinogen [K09821]
  MYL2 (102509636): myosin regulatory light chain 2, ventricular/cardiac muscle isoform [K10351]
  TPM1 (102518192): tropomyosin alpha-1 chain isoform X1 [K10373]
  TPM2 (102505904): tropomyosin beta chain isoform X1 [K10374]
  TPM4 (102517416): tropomyosin alpha-4 chain isoform X1 [K10375]
  TNNI3 (102512551): troponin I, cardiac muscle isoform X1 [K12044]
  ACTC1 (102524504): actin, alpha cardiac muscle 1 [K12314]
  SGCD (102508576): delta-sarcoglycan [K12563]
  SGCG (102523622): gamma-sarcoglycan [K12564]
  SGCA (102507376): alpha-sarcoglycan [K12565]
  SGCB (102516290): beta-sarcoglycan [K12566]
  TTN (102520668): titin isoform X1 [K12567; EC 2.7.11.1]
  MYBPC3 (102512554): myosin-binding protein C, cardiac-type [K12568]
  EMD (102505213): emerin [K12569]
  LMNA (102520067): lamin A/C [K12641]
  MYL3 (102513520): myosin light chain 3 [K12749]
  CAV3 (102509085): caveolin-3 [K12959]
  NOS1 (102508946): nitric oxide synthase, brain isoform X1 [K13240; EC 1.14.13.39]
  TGFB1 (102509937): transforming growth factor beta-1 proprotein isoform X1 [K13375]
  TGFB2 (102505811): transforming growth factor beta-2 proprotein isoform X1 [K13376]
  TGFB3 (102517948): transforming growth factor beta-3 proprotein [K13377]
  MYH6 (102504269): myosin-6 isoform X1 [K17751]
  102514829: LOW QUALITY PROTEIN: myosin-7 [K17751]
  SSPN (102517043): sarcospan [K22194]
  SNTA1 (102512027): alpha-syntrophin [K24063]
  SNTB1 (102511395): beta-syntrophin [K24064]
  SNTB2 (102513653): beta-syntrophin [K24064]
  DTNA (102512686): dystrobrevin alpha [K26998]
  SGCE (102522366): epsilon-sarcoglycan [K27061]
  SGCZ (102512607): zeta-sarcoglycan [K27062]

The pathway described above: Dilated cardiomyopathy - Camelus ferus (Wild Bactrian camel)
KEGG pathway cfr05414
Class: Human Diseases > Cardiovascular disease
